Organism: Sporanaerobacter acetigenes DSM 13106. Proteins placed by automatic annotation (unreviewed entries).

Sub-pathway: protein N(6)-(lipoyl)lysine from lipoate
Step 1 of 2: lipoate--protein ligase (EC 6.3.1.20). Genes: SAMN02745180_02362 (A0A1M5YRE1)
  L-lysyl-[lipoyl-carrier protein] + (R)-lipoate + ATP = N(6)-[(R)-lipoyl]-L-lysyl-[lipoyl-carrier protein] + AMP + diphosphate + H(+) [RHEA:49288]

Pathway: protein lipoylation via exogenous pathway (protein modification) in Sporanaerobacter acetigenes DSM 13106.
